Organism: Colletotrichum sublineola. Proteins placed by automatic annotation (unreviewed entries).

Sub-pathway: L-glutamate from 2-oxoglutarate and L-glutamine (NAD(+) route)
Step 1 of 1: glutamate synthase (NADH) (EC 1.4.1.14). Genes: CSUB01_07451 (A0A066XPX1)
  2 L-glutamate + NAD(+) = L-glutamine + 2-oxoglutarate + NADH + H(+) [RHEA:13753]

Pathway: L-glutamate biosynthesis via GLT pathway (amino-acid biosynthesis) in Colletotrichum sublineola.
